One subsystem of Aeromonas_bestiarum_S11_bc11_testmultiplegenomes (TheMEMOLab/SalmonMicrobialGenomeAtlas_SMGA), a genome-scale metabolic model of Aeromonas bestiarum: 12 reactions and 17 genes.

1. 3,4-Dihydroxy-2-butanone-4-phosphate synthase, EC 4.1.99.12
   D-ribulose 5-phosphate(2-) -> 3,4-dihydroxy-2-butanone 4-phosphate + Formate + H+  (cytosol)
   Genes: Aeromonas_bestiarum_S11_bc11__testmultiplegenomes.RAST.CDS.3878 or Aeromonas_bestiarum_S11_bc11__testmultiplegenomes.RAST.CDS.3545

2. riboflavin synthase, EC 2.5.1.78, 2.5.1.9
   4-(1-D-Ribitylamino)-5-aminouracil + 3,4-dihydroxy-2-butanone 4-phosphate -> 6,7-Dimethyl-8-(1-D-ribityl)lumazine + 2 H2O + phosphate  (cytosol)
   Genes: Aeromonas_bestiarum_S11_bc11__testmultiplegenomes.RAST.CDS.3877

3. riboflavin synthase, EC 2.5.1.9
   2 6,7-Dimethyl-8-(1-D-ribityl)lumazine -> 4-(1-D-Ribitylamino)-5-aminouracil + Riboflavin  (cytosol)
   Genes: Aeromonas_bestiarum_S11_bc11__testmultiplegenomes.RAST.CDS.2418 or Aeromonas_bestiarum_S11_bc11__testmultiplegenomes.RAST.CDS.3879

4. Riboflavin Kinase, EC 2.7.1.26
   ATP + Riboflavin -> ADP + FMN + H+  (cytosol)
   Genes: Aeromonas_bestiarum_S11_bc11__testmultiplegenomes.RAST.CDS.1044

5. FMN Adenylyltransferase, EC 2.7.7.2
   ATP + FMN + H+ -> FAD + Diphosphate  (cytosol)
   Genes: Aeromonas_bestiarum_S11_bc11__testmultiplegenomes.RAST.CDS.1044

6. FMN reductase, EC 1.5.1.-, 1.5.1.38, 1.5.1.39
   FMN + H+ + NADPH -> Reduced FMN + NADP+  (cytosol)
   Genes: Aeromonas_bestiarum_S11_bc11__testmultiplegenomes.RAST.CDS.2170

7. Ferroxidase, EC 1.16.3.1
   4 Fe2+ + 4 H+ + O2 -> 4 Fe3+ + 2 H2O  (cytosol)
   Genes: Aeromonas_bestiarum_S11_bc11__testmultiplegenomes.RAST.CDS.900

8. GTP cyclohydrolase II
   GTP + 3 H2O -> 2,5-Diamino-6-hydroxy-4-(5-phosphoribosylamino)-pyrimidine + Formate + 2 H+ + Diphosphate  (cytosol)
   Genes: Aeromonas_bestiarum_S11_bc11__testmultiplegenomes.RAST.CDS.3878 or Aeromonas_bestiarum_S11_bc11__testmultiplegenomes.RAST.CDS.2176

9. diaminohydroxyphosphoribosylaminopyrimidine deaminase
   2,5-Diamino-6-hydroxy-4-(5-phosphoribosylamino)-pyrimidine + H2O + H+ -> 5-Amino-6-(5-phosphoribosylamino)uracil + Ammonium  (cytosol)
   Genes: Aeromonas_bestiarum_S11_bc11__testmultiplegenomes.RAST.CDS.3880

10. 5-amino-6-(5-phosphoribosylamino)uracil reductase, EC 1.1.1.193
   5-Amino-6-(5-phosphoribosylamino)uracil + H+ + NADPH -> 5-Amino-6-(5-phosphoribitylamino)uracil + NADP+  (cytosol)
   Genes: Aeromonas_bestiarum_S11_bc11__testmultiplegenomes.RAST.CDS.3880

11. GTP diphosphokinase, EC 2.7.6.5
   ATP + GTP -> AMP + Guanosine 3-diphosphate 5-triphosphate + H+  (cytosol)
   Genes: Aeromonas_bestiarum_S11_bc11__testmultiplegenomes.RAST.CDS.1184 or Aeromonas_bestiarum_S11_bc11__testmultiplegenomes.RAST.CDS.453

12. 5-Nucleotidase (dTMP), EC 3.1.3.35, 3.1.3.5, 3.1.3.89
   H2O + NMN -> phosphate + N-Ribosylnicotinamide  (cytosol)
   Genes: Aeromonas_bestiarum_S11_bc11__testmultiplegenomes.RAST.CDS.15 or (Aeromonas_bestiarum_S11_bc11__testmultiplegenomes.RAST.CDS.2806 or Aeromonas_bestiarum_S11_bc11__testmultiplegenomes.RAST.CDS.1543 or Aeromonas_bestiarum_S11_bc11__testmultiplegenomes.RAST.CDS.3863) or Aeromonas_bestiarum_S11_bc11__testmultiplegenomes.RAST.CDS.1192

Subsystem: Vitamin B2 metabolism